Organism: Lentinula edodes. Proteins placed by automatic annotation (unreviewed entries).

Other members. Genes: LENED_002222 (A0A1Q3E091), LENED_006699 (A0A1Q3ECG4), LENED_006700 (A0A1Q3ECH8), LENED_007741 (A0A1Q3EFA0), LENED_008418 (A0A1Q3EH56), LENED_011743 (A0A1Q3EQU9)

Pathway: L-arabinan degradation (glycan metabolism) in Lentinula edodes.
